MapMan bin: Nucleotide metabolism > deoxynucleotides > salvage pathway > nucleoside diphosphate kinase
Species: Saccharum spontaneum
Database: MapMan bin assignment (PLAZA 5.0)
Identifier: 6.3.2.4
Parent bin: Nucleotide metabolism > deoxynucleotides > salvage pathway

Genes assigned to this bin (17):
Sspon.07G0009020-2B Sspon.02G0007310-1A Sspon.01G0014210-3C Sspon.02G0028250-4D Sspon.07G0009020-1P Sspon.02G0028250-3C Sspon.02G0028310-2B Sspon.02G0028310-1T Sspon.02G0007310-4D Sspon.01G0014210-1A Sspon.01G0014210-4D Sspon.01G0014210-2B Sspon.02G0007310-3C Sspon.02G0028250-1A Sspon.02G0007310-2B Sspon.02G0007310-1P Sspon.07G0009020-1A
